Organism: Lupinus albus
Source: MapMan bin assignment (PLAZA 5.0)

Genes assigned to this bin (2):
- Lalb_Chr19g0129651
- Lalb_Chr09g0334011

MapMan bin: RNA processing > organelle machinery > RNA modification > C-to-U RNA editing > PPR-type RNA editing factor activities > RNA editing factor (ELI1)
Identifier: 16.11.3.3.4.47
Parent bin: RNA processing > organelle machinery > RNA modification > C-to-U RNA editing > PPR-type RNA editing factor activities
